A KEGG organism pathway
Organism: Paenibacillus riograndensis (Prokaryotes > Bacteria > Bacilli > Paenibacillus)
Genes are placed on KEGG's reference pathway by orthology. The organism may not use every step.

Reactions
* Phenol => 4-Hydroxybenzoate. 4-Hydroxybenzoate <=> Phenol + CO2 (R01238, EC 4.1.1.61). Catalysed by flavin prenyltransferase: PRIO_4479; 4-hydroxybenzoate decarboxylase subunit C: PRIO_5655.
* Benzamide => Benzoate. Benzamide + H2O <=> Benzoate + Ammonia (R05590, EC 3.5.1.4). Catalysed by amidase: PRIO_1084.
* Gallate => 1,2,3-Trihydroxybenzene. Gallate <=> 1,2,3-Trihydroxybenzene + CO2 (R03247, EC 4.1.1.59). Catalysed by gallate decarboxylase subunit D: PRIO_3784.
* 3-Hydroxy-5-oxohexanoate => 3-Hydroxy-5-oxohexanoyl-CoA. 3-Hydroxy-5-oxohexanoate + Acetyl-CoA <=> 3-Hydroxy-5-oxohexanoyl-CoA + Acetate (R07832, EC 2.8.3.8). Catalysed by acetate CoA/acetoacetate CoA-transferase alpha subunit: PRIO_0484, atoD (PRIO_1096); acetate CoA/acetoacetate CoA-transferase beta subunit: ctfB1 (PRIO_0483), ctfB3 (PRIO_1097).

Name of this pathway: Aminobenzoate degradation - Paenibacillus riograndensis
KEGG pathway pri00627
Class: Metabolism > Xenobiotics biodegradation and metabolism
